Pathway: Phenylalanine, tyrosine and tryptophan biosynthesis - Candidatus Thiothrix singaporensis
KEGG pathway this00400
Organism: Candidatus Thiothrix singaporensis (Prokaryotes > Bacteria > other Gammaproteobacteria > Thiothrix)
Projected from a reference pathway through KEGG orthologs, so not all of it need apply to this organism.
Class: Metabolism > Amino acid metabolism

Shikimate pathway, phosphoenolpyruvate + erythrose-4P => chorismate (module M00022, partly present)
1) Phosphoenolpyruvate + D-Erythrose 4-phosphate => 2-Dehydro-3-deoxy-D-arabino-heptonate 7-phosphate. Phosphoenolpyruvate + D-Erythrose 4-phosphate + H2O <=> 2-Dehydro-3-deoxy-D-arabino-heptonate 7-phosphate + Orthophosphate (R01826, EC 2.5.1.54). Catalysed by 3-deoxy-7-phosphoheptulonate synthase: HZT40_10425.
2) 2-Dehydro-3-deoxy-D-arabino-heptonate 7-phosphate => 3-Dehydroquinate. 2-Dehydro-3-deoxy-D-arabino-heptonate 7-phosphate <=> 3-Dehydroquinate + Orthophosphate (R03083, EC 4.2.3.4). Catalysed by 3-dehydroquinate synthase: aroB (HZT40_12380).
3) 3-Dehydroquinate <=> 3-Dehydroshikimate. Reaction R03084. No gene is listed for this step.
4) 3-Dehydroshikimate <=> Shikimate. Shikimate + NADP+ <=> 3-Dehydroshikimate + NADPH + H+ (R02413, EC 1.1.1.25). Catalysed by shikimate dehydrogenase: aroE (HZT40_07805).
5) Shikimate => Shikimate 3-phosphate. Reaction R02412. No gene is listed for this step.
6) Shikimate 3-phosphate <=> 5-O-(1-Carboxyvinyl)-3-phosphoshikimate. Phosphoenolpyruvate + Shikimate 3-phosphate <=> Orthophosphate + 5-O-(1-Carboxyvinyl)-3-phosphoshikimate (R03460, EC 2.5.1.19). Catalysed by 3-phosphoshikimate 1-carboxyvinyltransferase: aroA (HZT40_06700).
7) 5-O-(1-Carboxyvinyl)-3-phosphoshikimate => Chorismate. 5-O-(1-Carboxyvinyl)-3-phosphoshikimate <=> Chorismate + Orthophosphate (R01714, EC 4.2.3.5). Catalysed by chorismate synthase: aroC (HZT40_11610).

Further reactions
* Chorismate => Anthranilate. Chorismate + Ammonia <=> Anthranilate + Pyruvate + H2O (R00985, EC 4.1.3.27). Catalysed by anthranilate synthase component II: HZT40_04665.
* Chorismate => Anthranilate. Chorismate + L-Glutamine <=> Anthranilate + Pyruvate + L-Glutamate (R00986, EC 4.1.3.27). Catalysed by anthranilate synthase component II: HZT40_04665.
* Anthranilate <=> N-(5-Phospho-D-ribosyl)anthranilate. N-(5-Phospho-D-ribosyl)anthranilate + Diphosphate <=> Anthranilate + 5-Phospho-alpha-D-ribose 1-diphosphate (R01073, EC 2.4.2.18). Catalysed by anthranilate phosphoribosyltransferase: trpD (HZT40_06585).
* N-(5-Phospho-D-ribosyl)anthranilate <=> 1-(2-Carboxyphenylamino)-1-deoxy-D-ribulose 5-phosphate (R03509, EC 5.3.1.24). Catalysed by phosphoribosylanthranilate isomerase: HZT40_01055.
* 1-(2-Carboxyphenylamino)-1-deoxy-D-ribulose 5-phosphate <=> Indoleglycerol phosphate. 1-(2-Carboxyphenylamino)-1-deoxy-D-ribulose 5-phosphate <=> Indoleglycerol phosphate + CO2 + H2O (R03508, EC 4.1.1.48). Catalysed by indole-3-glycerol phosphate synthase: trpC (HZT40_06590).
* Indoleglycerol phosphate <=> L-Tryptophan. L-Serine + Indoleglycerol phosphate <=> L-Tryptophan + D-Glyceraldehyde 3-phosphate + H2O (R02722, EC 4.2.1.20). Catalysed by tryptophan synthase beta chain: HZT40_05015.
* Phenylpyruvate <=> L-Phenylalanine. L-Phenylalanine + 2-Oxoglutarate <=> Phenylpyruvate + L-Glutamate (R00694, EC 2.6.1.1, 2.6.1.9). Catalysed by aspartate aminotransferase: HZT40_08415; histidinol-phosphate aminotransferase: HZT40_08765.
* Prephenate <=> 3-(4-Hydroxyphenyl)pyruvate. Prephenate + NAD+ <=> 3-(4-Hydroxyphenyl)pyruvate + CO2 + NADH + H+ (R01728, EC 1.3.1.12). Catalysed by prephenate dehydrogenase: HZT40_06690.
* 3-(4-Hydroxyphenyl)pyruvate <=> L-Tyrosine. L-Tyrosine + 2-Oxoglutarate <=> 3-(4-Hydroxyphenyl)pyruvate + L-Glutamate (R00734, EC 2.6.1.1, 2.6.1.9). Catalysed by aspartate aminotransferase: HZT40_08415; histidinol-phosphate aminotransferase: HZT40_08765.
* Chorismate => 3-Hydroxybenzoate. Chorismate <=> 3-Hydroxybenzoate + Pyruvate (R10597, EC 4.1.3.45). Catalysed by chorismate lyase / 3-hydroxybenzoate synthase: HZT40_23025.
* Indoleglycerol phosphate <=> Indole. Indoleglycerol phosphate <=> Indole + D-Glyceraldehyde 3-phosphate (R02340, EC 4.2.1.20). Catalysed by tryptophan synthase beta chain: HZT40_05015.
* Indole => L-Tryptophan. L-Serine + Indole <=> L-Tryptophan + H2O (R00674, EC 4.2.1.20). Catalysed by tryptophan synthase beta chain: HZT40_05015.
* L-Phenylalanine => L-Tyrosine. Tetrahydrobiopterin + L-Phenylalanine + Oxygen <=> Dihydrobiopterin + L-Tyrosine + H2O (R01795, EC 1.14.16.1). Catalysed by phenylalanine-4-hydroxylase: HZT40_04310.

Compounds on the reference map, across all species
Phosphoenolpyruvate; L-Tryptophan; L-Phenylalanine; L-Tyrosine; Anthranilate; 5-Phospho-alpha-D-ribose 1-diphosphate; Phenylpyruvate; 3,4-Dihydroxybenzoate; Chorismate; Prephenate; D-Erythrose 4-phosphate; Quinate; D-Fructose 1,6-bisphosphate; L-Aspartate 4-semialdehyde; Indole; Shikimate; 3-Hydroxybenzoate; L-Arogenate; 3-Dehydroquinate; D-Fructose 1-phosphate; 3-(4-Hydroxyphenyl)pyruvate; 5-O-(1-Carboxyvinyl)-3-phosphoshikimate; 1-(2-Carboxyphenylamino)-1-deoxy-D-ribulose 5-phosphate; 3-Dehydroshikimate; Shikimate 3-phosphate; Indoleglycerol phosphate; N-(5-Phospho-D-ribosyl)anthranilate; 2-Dehydro-3-deoxy-D-arabino-heptonate 7-phosphate; 6-Deoxy-5-ketofructose 1-phosphate; 2-Amino-3,7-dideoxy-D-threo-hept-6-ulosonic acid; L-Homophenylalanine; 2-Oxo-4-phenylbutyric acid; 2-Benzylmalic acid; 3-Benzylmalic acid; (4R,5R)-4,5-Dihydroxycyclohexa-1(6),2-diene-1-carboxylate

Related pathways
* Glycolysis / Gluconeogenesis; Pentose phosphate pathway; Ubiquinone and other terpenoid-quinone biosynthesis; Tyrosine metabolism; Phenylalanine metabolism; Benzoate degradation; Tryptophan metabolism; Carbon fixation by Calvin cycle; Folate biosynthesis
